MapMan bin: Protein biosynthesis > mRNA quality control > Exon Junction complex (EJC) > peripheral components > component SRm160
Species: Quercus lobata
Database: MapMan bin assignment (PLAZA 5.0)
Identifier: 17.3.1.2.2
Parent bin: Protein biosynthesis > mRNA quality control > Exon Junction complex (EJC) > peripheral components

Genes assigned to this bin (1):
- LOC115986006 (splicing factor PWI domain-containing protein)
